Limonene and pinene degradation in Saccharibacillus brassicae
Subsystem of 2583377.4 (emmamglass/ProbioticsAndWomensHealth), a genome-scale metabolic model of Saccharibacillus brassicae. It holds 6 reactions and 14 genes.
The model file names no subsystems; reactions are grouped by the subsystem or pathway that their identifiers have in BiGG, VMH, KEGG or MetaCyc, so a group may be only a fragment of its pathway.
Identifiers like rop:ROP_46710 are KEGG genes, often of other species, which seem to stand in for this genome's matching genes.

- O2 + (+)-Limonene + NADPH + H+ => Limonene oxide + H2O + NADP in the cytosol. limonene,NADPH:oxygen oxidoreductase (EC 1.14.13.107), encoded by rop:ROP_46710 or mmal:CKJ54_11660 or mft:XA26_26540 or phb:HYN04_12230 or sphd:HY78_18285 or sphj:BSL82_10485.
- Limonene + NADH + O2 + H+ => (4S)-Limonene-1,2-epoxide + H2O + NAD in the cytosol. (S)-limonene,NADH:oxygen oxidoreductase (EC 1.14.13.107), encoded by rop:ROP_46710 or mmal:CKJ54_11660 or mft:XA26_26540 or phb:HYN04_12230 or sphd:HY78_18285 or sphj:BSL82_10485.
- NADH + O2 + H+ + (+)-Limonene => H2O + NAD + Limonene oxide in the cytosol. Limonene 1,2-Monooxygenase (EC 1.14.13.107), encoded by rop:ROP_46710 or mmal:CKJ54_11660 or mft:XA26_26540 or phb:HYN04_12230 or sphd:HY78_18285 or sphj:BSL82_10485.
- NADPH + O2 + H+ + Limonene => H2O + NADP + (4S)-Limonene-1,2-epoxide in the cytosol. (S)-limonene,NADPH:oxygen oxidoreductase (EC 1.14.13.107), encoded by rop:ROP_46710 or mmal:CKJ54_11660 or mft:XA26_26540 or phb:HYN04_12230 or sphd:HY78_18285 or sphj:BSL82_10485.
- Perillaldehyde + H2O + NAD <=> Perillic acid + NADH + 2 H+ in the cytosol. Aldehyde:NAD+ oxidoreductase (EC 1.2.1.3), encoded by saca:FFV09_21510 or saca:FFV09_16685 or saca:FFV09_04990.
- (4S,7R)-4-Isopropenyl-7-methyl-2-oxo-oxepanone + H2O => (3S)-6-Hydroxy-3-isopropenyl-heptanoate + H+ in the cytosol. 4-isopropenyl-7-methyloxepan-2-one lactonohydrolase (EC 3.1.1.83), encoded by pbr:PB2503_06407 or lmoi:VV02_08280 or seq:SZO_15360 or lmoi:VV02_16325 or mbah:HYN46_02885.

Genes: rop:ROP_46710, mmal:CKJ54_11660, mft:XA26_26540, phb:HYN04_12230, sphd:HY78_18285, sphj:BSL82_10485, saca:FFV09_21510, saca:FFV09_16685, saca:FFV09_04990, pbr:PB2503_06407, lmoi:VV02_08280, seq:SZO_15360, lmoi:VV02_16325, mbah:HYN46_02885